Pathway: Mismatch repair - Nocardioides dongxiaopingii
KEGG pathway noo03430
Organism: Nocardioides dongxiaopingii (Prokaryotes > Bacteria > Actinomycetota > Nocardioides)
Genes are placed on KEGG's reference pathway by orthology. The organism may not use every step.
Class: Genetic Information Processing > Replication and repair

DNA mismatch repair (MMR) is a highly conserved biological pathway that plays a key role in maintaining genomic stability. MMR corrects DNA mismatches generated during DNA replication, thereby preventing mutations from becoming permanent in dividing cells. MMR also suppresses homologous recombination and was recently shown to play a role in DNA damage signaling. Defects in MMR are associated with genome-wide instability, predisposition to certain types of cancer including HNPCC, resistance to certain chemotherapeutic agents, and abnormalities in meiosis and sterility in mammalian systems. The Escherichia coli MMR pathway has been extensively studied and is well characterized. In E. coli, the mismatch-activated MutS-MutL-ATP complex licenses MutH to incise the nearest unmethylated GATC sequence. UvrD and an exonuclease generate a gap. This gap is filled by pol III and DNA ligase. The GATC sites are then methylated by Dam. Several human MMR proteins have been identified based on their homology to E. coli MMR proteins. These include human homologs of MutS and MutL. Although E. coli MutS and MutL proteins are homodimers, human MutS and MutL homologs are heterodimers. The role of hemimethylated dGATC sites as a signal for strand discrimination is not conserved from E. coli to human. Human MMR is presumed to be nick-directed in vivo, and is thought to discriminate daughter and template strands using a strand-specific nick.

Genes
* pcrA (FE634_06585): DNA helicase PcrA [K03657; EC 5.6.2.4]
* FE634_07685: ATP-dependent helicase [K03657; EC 5.6.2.4]
* FE634_07715: ATP-dependent DNA helicase UvrD2 [K03657; EC 5.6.2.4]
* FE634_06070: exodeoxyribonuclease VII large subunit [K03601; EC 3.1.11.6]
* FE634_06065: exodeoxyribonuclease VII small subunit [K03602; EC 3.1.11.6]
* FE634_11700: single-stranded DNA-binding protein [K03111]
* FE634_21100: single-stranded DNA-binding protein [K03111]
* dnaE (FE634_08495): DNA polymerase III subunit alpha [K02337; EC 2.7.7.7]
* FE634_00015: DNA polymerase III subunit beta [K02338; EC 2.7.7.7]
* FE634_01790: DNA polymerase III subunit gamma and tau [K02343; EC 2.7.7.7]
* holA (FE634_09540): DNA polymerase III subunit delta [K02340; EC 2.7.7.7]
* FE634_02155: DNA polymerase III subunit delta' [K02341; EC 2.7.7.7]
* FE634_13930: DEDD exonuclease domain-containing protein [K02342; EC 2.7.7.7]
* ligA (FE634_05545): NAD-dependent DNA ligase LigA [K01972; EC 6.5.1.2]
* FE634_04030: DNA adenine methylase [K06223; EC 2.1.1.72]
